One subsystem of Path2Models BMID000000141329, a genome-scale metabolic model of Nectria haematococca (strain 77-13-4 / ATCC MYA-4622 / FGSC 9596 / MPVI): 19 reactions and 25 genes.
The model assigns no subsystems; reactions are grouped by the KEGG pathway of their KEGG reaction, so a group may be only a fragment of its pathway. Arrows are two-way because the pipeline did not curate directions.

- D-fructofuranose 1,6-bisphosphate(4-) <-> D-glyceraldehyde 3-phosphate + glycerone phosphate in the intracellular. D-fructose-1,6-bisphosphate D-glyceraldehyde-3-phosphate-lyase (glycerone-phosphate-forming) (EC 4.1.2.13), encoded by fba1 [NECHADRAFT_69951] or NECHADRAFT_87406. KEGG R01068, R01070.
- H(+) + NADH(2-) + 3-phosphonato-D-glyceroyl phosphate(4-) <-> D-glyceraldehyde 3-phosphate + NAD(+) + phosphate in the intracellular. D-glyceraldehyde-3-phosphate:NAD+ oxidoreductase (phosphorylating) (EC 1.2.1.12, 1.2.1.13, 1.2.1.59), encoded by gpd1 [NECHADRAFT_59877]. KEGG R01061.
- glycerone phosphate <-> D-glyceraldehyde 3-phosphate in the intracellular. D-glyceraldehyde-3-phosphate aldose-ketose-isomerase (EC 5.3.1.1), encoded by nec52677 [NECHADRAFT_105884] or tpi1 [NECHADRAFT_123141]. KEGG R01015.
- sedoheptulose 7-phosphate(2-) + D-glyceraldehyde 3-phosphate <-> D-xylulose 5-phosphate(2-) + D-ribose 5-phosphate in the intracellular. Sedoheptulose-7-phosphate:D-glyceraldehyde-3-phosphate glycolaldehyde transferase (EC 2.2.1.1), encoded by NECHADRAFT_49818 or NECHADRAFT_61008 or NECHADRAFT_81279 or NECHADRAFT_94736. KEGG R01641.
- D-ribulose 5-phosphate(2-) <-> D-ribose 5-phosphate in the intracellular. D-ribose-5-phosphate aldose-ketose-isomerase (EC 5.3.1.20, 5.3.1.6), encoded by NECHADRAFT_61889 or NECHADRAFT_82074. KEGG R01056.
- D-xylulose 5-phosphate(2-) <-> D-ribulose 5-phosphate(2-) in the intracellular. D-Ribulose-5-phosphate 3-epimerase (EC 5.1.3.1), encoded by NECHADRAFT_74815. KEGG R01529.
- D-xylulose 5-phosphate(2-) + D-erythrose 4-phosphate(2-) <-> D-glyceraldehyde 3-phosphate + beta-D-fructofuranose 6-phosphate(2-) in the intracellular. D-Fructose 6-phosphate:D-glyceraldehyde-3-phosphate glycolaldehyde transferase (EC 2.2.1.1), encoded by NECHADRAFT_49818 or NECHADRAFT_61008 or NECHADRAFT_81279 or NECHADRAFT_94736. KEGG R01067, R01830.
- H(+) + 3-phosphonato-D-glyceroyl phosphate(4-) + NADPH <-> NADP(+) + D-glyceraldehyde 3-phosphate + phosphate in the intracellular. D-glyceraldehyde-3-phosphate:NADP+ oxidoreductase (phosphorylating) (EC 1.2.1.13, 1.2.1.59), encoded by gpd1 [NECHADRAFT_59877]. KEGG R01063.
- CO(2) + pyruvate + NADPH <-> NADP(+) + (S)-malate in the intracellular. (S)-Malate:NADP+ oxidoreductase(oxaloacetate-decarboxylating) (EC 1.1.1.38, 1.1.1.39, 1.1.1.40, 4.1.1.3), encoded by NECHADRAFT_63523. KEGG R00216.
- H(+) + NADH(2-) + oxaloacetate <-> NAD(+) + (S)-malate in the intracellular. (S)-malate:NAD+ oxidoreductase (EC 1.1.1.299, 1.1.1.37, 1.1.1.38), encoded by NECHADRAFT_62182 or NECHADRAFT_70151. KEGG R00342.
- NAD(+) + (S)-malate <-> NADH(2-) + CO(2) + pyruvate in the intracellular. (S)-malate:NAD+ oxidoreductase (decarboxylating) (EC 1.1.1.38, 1.1.1.39, 1.1.1.40, 4.1.1.3), encoded by NECHADRAFT_90425 or NECHADRAFT_63523. KEGG R00214.
- CO(2) + ADP + phosphoenolpyruvate <-> ATP + oxaloacetate in the intracellular. ATP:oxaloacetate carboxy-lyase (transphosphorylating;phosphoenolpyruvate-forming) (EC 4.1.1.49), encoded by NECHADRAFT_67133. KEGG R00341.
- oxaloacetate + L-glutamate <-> 2-oxoglutarate + L-aspartate(1-) in the intracellular. L-Aspartate:2-oxoglutarate aminotransferase (EC 2.6.1.1), encoded by NECHADRAFT_58177 or NECHADRAFT_80162 or NECHADRAFT_77801. KEGG R00355.
- pyruvate + L-glutamate <-> 2-oxoglutarate + L-alanine zwitterion in the intracellular. L-Alanine:2-oxoglutarate aminotransferase (EC 2.6.1.2), encoded by NECHADRAFT_77801 or NECHADRAFT_68993 or NECHADRAFT_58177 or NECHADRAFT_80162. KEGG R00258.
- H(+) + oxaloacetate + phosphate <-> CO(2) + H2O + phosphoenolpyruvate in the intracellular. phosphate:oxaloacetate carboxy-lyase (adding phosphate;phosphoenolpyruvate-forming) (EC 4.1.1.31), encoded by NECHADRAFT_67133. KEGG R00345.
- H2O + D-fructofuranose 1,6-bisphosphate(4-) <-> beta-D-fructofuranose 6-phosphate(2-) + phosphate in the intracellular. D-Fructose-1,6-bisphosphate 1-phosphohydrolase (EC 3.1.3.11), encoded by NECHADRAFT_58572 or pfk1 [NECHADRAFT_58461]. KEGG R00762, R04780.
- D-erythrose 4-phosphate(2-) + glycerone phosphate <-> sedoheptulose 1,7-bisphosphate(4-) in the intracellular. Sedoheptulose 1,7-bisphosphate D-glyceraldehyde-3-phosphate-lyase (EC 4.1.2.-, 4.1.2.13), encoded by fba1 [NECHADRAFT_69951] or NECHADRAFT_87406. KEGG R01829.
- sedoheptulose 7-phosphate(2-) + phosphate <-> sedoheptulose 1,7-bisphosphate(4-) + H2O in the intracellular. Sedoheptulose 1,7-bisphosphate 1-phosphohydrolase (EC 3.1.3.11, 3.1.3.37), encoded by NECHADRAFT_64445. KEGG R01845.
- 3-phosphonato-D-glyceroyl phosphate(4-) + ADP <-> 3-phospho-D-glycerate + ATP in the intracellular. ATP:3-phospho-D-glycerate 1-phosphotransferase (EC 2.7.2.3), encoded by NECHADRAFT_104617. KEGG R01512.

Genes: fba1, NECHADRAFT_87406, gpd1, nec52677, tpi1, NECHADRAFT_58572, pfk1, NECHADRAFT_104617, NECHADRAFT_67133, NECHADRAFT_62182, NECHADRAFT_70151, NECHADRAFT_49818, NECHADRAFT_61008, NECHADRAFT_81279, NECHADRAFT_94736, NECHADRAFT_61889, NECHADRAFT_82074, NECHADRAFT_74815, NECHADRAFT_58177, NECHADRAFT_80162, NECHADRAFT_77801, NECHADRAFT_68993, NECHADRAFT_90425, NECHADRAFT_63523, NECHADRAFT_64445

Subsystem: Carbon fixation in photosynthetic organisms